A KEGG organism pathway
Organism: Drosophila navojoa (Eukaryotes > Animals > Insects > Diptera)
Derived from the reference map by orthology, which does not show that the pathway is active here.

Interactions and regulation (reference wiring, genes placed by orthology):
  Trpgamma/trp binds inaD.
  inaD binds azot group (azot, Eip63F-1, Cam, TpnC25D, TpnC41C, TpnC73F, 108653545 [CALM], 108659440 [CALM], 115562071 [CALM], 108655263 [CALM]) and trpl.
  azot group binds ninaC.
  ninaC binds Act5C group (Act5C, Act42A, 115565578 [ACTB_G1], 115565553 [ACTB_G1]).
  Plc21C binds inaD.
  Pkc53E binds inaD.
  Arr2 binds ninaC.
  CaMKII inhibits Arr2 by phosphorylation.
  Arr2 inhibits ninaE.
  ninaE activates Gbeta76C group (Gbeta76C, Ggamma30A, 108653599 [GNAQ], 108653612 [GNAQ]).
  Gbeta76C group activates Plc21C.
  Plc21C activates Diacylglycerol and D-myo-Inositol 1,4,5-trisphosphate.
  Diacylglycerol activates Pkc53E.
  Pkc53E activates Trpgamma/trp by phosphorylation.
  D-myo-Inositol 1,4,5-trisphosphate activates Itpr.
  Arachidonate activates Trpgamma/trp.
  Calcium cation activates Pkc53E.
  Gprk1 inhibits ninaE by phosphorylation.
  Calcium cation binds azot group.
  Arr2 changes state to Arr2.
  Calcium cation acts indirectly on Trpgamma/trp.
  rdgC activates ninaE by dephosphorylation.
  ninaE binds (3R)-11-cis-3-Hydroxyretinal/(3S)-11-cis-3-Hydroxyretinal.
  Gprk1 inhibits ninaE.
  ninaE binds (3R)-all-trans-3-Hydroxyretinal/(3S)-all-trans-3-Hydroxyretinal.

Genes:
  ninaE (108657435): opsin Rh1 [K13802]
  108653599: G protein alpha q subunit-like isoform X1 [K04634]
  108653612: G protein alpha q subunit [K04634]
  Gbeta76C (108651000): guanine nucleotide-binding protein subunit beta-2 [K07972]
  Ggamma30A (115563702): guanine nucleotide-binding protein subunit gamma-e [K04547]
  Plc21C (108658397): 1-phosphatidylinositol 4,5-bisphosphate phosphodiesterase classes I and II [K05858; EC 3.1.4.11]
  Trpgamma (108649345): transient receptor potential-gamma protein isoform X1 [K04967]
  trp (108659720): transient receptor potential protein [K04967]
  trpl (108653223): transient-receptor-potential-like protein isoform X1 [K13803]
  inaD (108653905): inactivation-no-after-potential D protein isoform X1 [K13804]
  Pkc53E (108654942): protein kinase C, brain isozyme isoform X1 [K02677; EC 2.7.11.13]
  108653545: neo-calmodulin [K02183]
  azot (108653546): calmodulin [K02183]
  108659440: calmodulin [K02183]
  Eip63F-1 (108651163): calcium-binding protein E63-1 isoform X1 [K02183]
  Cam (108654723): calmodulin isoform X1 [K02183]
  115562071: calmodulin-beta-like [K02183]
  TpnC25D (108658192): troponin C [K02183]
  TpnC41C (108652977): troponin C isoform X1 [K02183]
  108655263: calmodulin-like protein 4 [K02183]
  TpnC73F (108651025): troponin C [K02183]
  ninaC (108649895): neither inactivation nor afterpotential protein C [K08834; EC 2.7.11.1]
  Act5C (115565175): actin-5C [K05692]
  115565578: actin, cytoplasmic A3a-like [K05692]
  115565553: actin, clone 403 [K05692]
  Act42A (108654221): actin-42A [K05692]
  Arr2 (108652380): phosrestin-1 [K13805]
  Itpr (108655982): inositol 1,4,5-trisphosphate receptor isoform X1 [K04958]
  Gprk1 (115564429): G protein-coupled receptor kinase 1 [K00910; EC 2.7.11.15]
  CaMKII (108655409): calcium/calmodulin-dependent protein kinase type II alpha chain [K04515; EC 2.7.11.17]
  inaE (108656908): sn1-specific diacylglycerol lipase alpha isoform X1 [K13806; EC 3.1.1.116]
  rdgC (108651093): serine/threonine-protein phosphatase rdgC isoform X1 [K13807; EC 3.1.3.16]

The pathway described above: Phototransduction - fly - Drosophila navojoa
KEGG pathway dnv04745
Class: Organismal Systems > Sensory system
